Pathway: Lipoic acid metabolism - Pseudonocardia sp. EC080619-01
KEGG pathway pecq00785
Organism: Pseudonocardia sp. EC080619-01 (Prokaryotes > Bacteria > Actinomycetota > Pseudonocardia)
Derived from the reference map by orthology, which does not show that the pathway is active here.
Class: Metabolism > Metabolism of cofactors and vitamins

## Pyruvate oxidation, pyruvate => acetyl-CoA (module M00307, complete in this genome)
1. Pyruvate + Thiamin diphosphate => 2-(alpha-Hydroxyethyl)thiamine diphosphate. Pyruvate + Thiamin diphosphate <=> 2-(alpha-Hydroxyethyl)thiamine diphosphate + CO2 (R00014, EC 1.2.4.1). Catalysed by pyruvate dehydrogenase E1 component: AD017_03235, AD017_04945.
2. 2-(alpha-Hydroxyethyl)thiamine diphosphate + Enzyme N6-(lipoyl)lysine <=> [Dihydrolipoyllysine-residue acetyltransferase] S-acetyldihydrolipoyllysine + Thiamin diphosphate (R03270, EC 1.2.4.1). Catalysed by pyruvate dehydrogenase E1 component: AD017_03235, AD017_04945.
3. [Dihydrolipoyllysine-residue acetyltransferase] S-acetyldihydrolipoyllysine => Acetyl-CoA + Enzyme N6-(dihydrolipoyl)lysine. Acetyl-CoA + Enzyme N6-(dihydrolipoyl)lysine <=> CoA + [Dihydrolipoyllysine-residue acetyltransferase] S-acetyldihydrolipoyllysine (R02569, EC 2.3.1.12). Catalysed by pyruvate dehydrogenase E2 component (dihydrolipoyllysine-residue acetyltransferase): AD017_22720.
Alternative to steps 1-3: Pyruvate => Acetyl-CoA. Pyruvate + CoA + NAD+ <=> Acetyl-CoA + CO2 + NADH + H+ (R00209, EC 1.2.1.104). Catalysed by pyruvate dehydrogenase E1 component: AD017_03235, AD017_04945; dihydrolipoyl dehydrogenase: AD017_22725, AD017_26600; pyruvate dehydrogenase E2 component (dihydrolipoyllysine-residue acetyltransferase): AD017_22720.
4. Enzyme N6-(dihydrolipoyl)lysine <=> Enzyme N6-(lipoyl)lysine. Enzyme N6-(dihydrolipoyl)lysine + NAD+ <=> Enzyme N6-(lipoyl)lysine + NADH + H+ (R07618, EC 1.8.1.4). Catalysed by dihydrolipoyl dehydrogenase: AD017_22725, AD017_26600.

## Lipoic acid biosynthesis, plants and bacteria, octanoyl-ACP => dihydrolipoyl-E2/H (module M00881, complete in this genome)
1. Octanoyl-[acp] => [Lipoyl-carrier protein E2]-N6-octanoyl-L-lysine. Octanoyl-[acp] + Lipoyl-carrier protein E2 <=> [Lipoyl-carrier protein E2]-N6-octanoyl-L-lysine + Acyl-carrier protein (R12427, EC 2.3.1.181). Catalysed by lipoyl(octanoyl) transferase: AD017_22705.
2. [Lipoyl-carrier protein E2]-N6-octanoyl-L-lysine => Enzyme N6-(dihydrolipoyl)lysine. [Lipoyl-carrier protein E2]-N6-octanoyl-L-lysine + [Fe-S] cluster scaffold protein carrying a [4Fe-4S]2+ cluster + 2 S-Adenosyl-L-methionine + 2 Reduced [2Fe-2S] ferredoxin + 8 H+ <=> Enzyme N6-(dihydrolipoyl)lysine + [Fe-S] cluster scaffold protein + 2 Hydrogen sulfide + 4 Fe2+ + 2 L-Methionine + 2 5'-Deoxyadenosine + 2 Oxidized [2Fe-2S] ferredoxin (R12423, EC 2.8.1.8). Catalysed by lipoyl synthase: AD017_22685.
3. From the substrate of step 1: Octanoyl-[acp] => [Glycine cleavage system H]-N6-octanoyl-L-lysine. Octanoyl-[acp] + Glycine cleavage system H <=> [Glycine cleavage system H]-N6-octanoyl-L-lysine + Acyl-carrier protein (R12428, EC 2.3.1.181). Catalysed by lipoyl(octanoyl) transferase: AD017_22705.
4. [Glycine cleavage system H]-N6-octanoyl-L-lysine => Dihydrolipoylprotein. [Glycine cleavage system H]-N6-octanoyl-L-lysine + [Fe-S] cluster scaffold protein carrying a [4Fe-4S]2+ cluster + 2 S-Adenosyl-L-methionine + 2 Reduced [2Fe-2S] ferredoxin + 8 H+ <=> Dihydrolipoylprotein + [Fe-S] cluster scaffold protein + 2 Hydrogen sulfide + 4 Fe2+ + 2 L-Methionine + 2 5'-Deoxyadenosine + 2 Oxidized [2Fe-2S] ferredoxin (R12424, EC 2.8.1.8). Catalysed by lipoyl synthase: AD017_22685.

## Glycine cleavage system (module M00621, complete in this genome)
1. Glycine + Lipoylprotein <=> [Protein]-S8-aminomethyldihydrolipoyllysine + CO2 (R03425, EC 1.4.4.2). Catalysed by glycine cleavage system P protein (glycine dehydrogenase): AD017_27810.
2. [Protein]-S8-aminomethyldihydrolipoyllysine + Tetrahydrofolate <=> Dihydrolipoylprotein + 5,10-Methylenetetrahydrofolate + Ammonia (R04125, EC 2.1.2.10). Catalysed by glycine cleavage system T protein (aminomethyltransferase): AD017_22755.
3. Dihydrolipoylprotein <=> Lipoylprotein. Dihydrolipoylprotein + NAD+ <=> Lipoylprotein + NADH + H+ (R03815, EC 1.8.1.4). Catalysed by dihydrolipoyl dehydrogenase: AD017_22725, AD017_26600.
4. From the substrate of step 2: Glycine + Tetrahydrofolate => Ammonia + 5,10-Methylenetetrahydrofolate. Glycine + Tetrahydrofolate + NAD+ <=> 5,10-Methylenetetrahydrofolate + Ammonia + CO2 + NADH + H+ (R01221, EC 1.4.1.27). Catalysed by glycine cleavage system P protein (glycine dehydrogenase): AD017_27810; dihydrolipoyl dehydrogenase: AD017_22725, AD017_26600; glycine cleavage system T protein (aminomethyltransferase): AD017_22755; glycine cleavage system H protein: AD017_27835.

## Further reactions
Links Enzyme N6-(dihydrolipoyl)lysine + 2-Methylpropanoyl-CoA and [Dihydrolipoyllysine-residue (2-methylpropanoyl)transferase] S-(2-methylpropanoyl)dihydrolipoyllysine. 2-Methylpropanoyl-CoA + Enzyme N6-(dihydrolipoyl)lysine <=> CoA + [Dihydrolipoyllysine-residue (2-methylpropanoyl)transferase] S-(2-methylpropanoyl)dihydrolipoyllysine (R02662, EC 2.3.1.168). Catalysed by 2-oxoisovalerate dehydrogenase E2 component (dihydrolipoyl transacylase): AD017_13770.
Links Enzyme N6-(dihydrolipoyl)lysine + (S)-2-Methylbutanoyl-CoA and [Dihydrolipoyllysine-residue (2-methylpropanoyl)transferase] S-(2-methylbutanoyl)dihydrolipoyllysine. (S)-2-Methylbutanoyl-CoA + Enzyme N6-(dihydrolipoyl)lysine <=> CoA + [Dihydrolipoyllysine-residue (2-methylpropanoyl)transferase] S-(2-methylbutanoyl)dihydrolipoyllysine (R03174, EC 2.3.1.168). Catalysed by 2-oxoisovalerate dehydrogenase E2 component (dihydrolipoyl transacylase): AD017_13770.
Links Enzyme N6-(dihydrolipoyl)lysine + 3-Methylbutanoyl-CoA and [Dihydrolipoyllysine-residue (2-methylpropanoyl)transferase] S-(3-methylbutanoyl)dihydrolipoyllysine. 3-Methylbutanoyl-CoA + Enzyme N6-(dihydrolipoyl)lysine <=> CoA + [Dihydrolipoyllysine-residue (2-methylpropanoyl)transferase] S-(3-methylbutanoyl)dihydrolipoyllysine (R04097, EC 2.3.1.168). Catalysed by 2-oxoisovalerate dehydrogenase E2 component (dihydrolipoyl transacylase): AD017_13770.
2-Oxoglutarate + Thiamin diphosphate => 3-Carboxy-1-hydroxypropyl-ThPP. 2-Oxoglutarate + Thiamin diphosphate <=> 3-Carboxy-1-hydroxypropyl-ThPP + CO2 (R00621, EC 1.2.4.2). Catalysed by multifunctional 2-oxoglutarate metabolism enzyme: kgd (AD017_18515).
3-Carboxy-1-hydroxypropyl-ThPP + Enzyme N6-(lipoyl)lysine <=> [Dihydrolipoyllysine-residue succinyltransferase] S-succinyldihydrolipoyllysine + Thiamin diphosphate (R03316, EC 1.2.4.2). Catalysed by multifunctional 2-oxoglutarate metabolism enzyme: kgd.
Links Thiamin diphosphate + 3-Methyl-2-oxobutanoic acid and 2-Methyl-1-hydroxypropyl-ThPP. 3-Methyl-2-oxobutanoic acid + Thiamin diphosphate <=> 2-Methyl-1-hydroxypropyl-ThPP + CO2 (R07599, EC 1.2.4.4). Catalysed by 2-oxoisovalerate dehydrogenase E1 component subunit alpha: AD017_13760; 2-oxoisovalerate dehydrogenase E1 component subunit beta: AD017_13765.
Links 2-Methyl-1-hydroxypropyl-ThPP + Enzyme N6-(lipoyl)lysine and Thiamin diphosphate + [Dihydrolipoyllysine-residue (2-methylpropanoyl)transferase] S-(2-methylpropanoyl)dihydrolipoyllysine. 2-Methyl-1-hydroxypropyl-ThPP + Enzyme N6-(lipoyl)lysine <=> [Dihydrolipoyllysine-residue (2-methylpropanoyl)transferase] S-(2-methylpropanoyl)dihydrolipoyllysine + Thiamin diphosphate (R07600, EC 1.2.4.4). Catalysed by 2-oxoisovalerate dehydrogenase E1 component subunit alpha: AD017_13760; 2-oxoisovalerate dehydrogenase E1 component subunit beta: AD017_13765.
Links Thiamin diphosphate + 4-Methyl-2-oxopentanoate and 3-Methyl-1-hydroxybutyl-ThPP. 4-Methyl-2-oxopentanoate + Thiamin diphosphate <=> 3-Methyl-1-hydroxybutyl-ThPP + CO2 (R07601, EC 1.2.4.4). Catalysed by 2-oxoisovalerate dehydrogenase E1 component subunit alpha: AD017_13760; 2-oxoisovalerate dehydrogenase E1 component subunit beta: AD017_13765.
Links 3-Methyl-1-hydroxybutyl-ThPP + Enzyme N6-(lipoyl)lysine and Thiamin diphosphate + [Dihydrolipoyllysine-residue (2-methylpropanoyl)transferase] S-(3-methylbutanoyl)dihydrolipoyllysine. 3-Methyl-1-hydroxybutyl-ThPP + Enzyme N6-(lipoyl)lysine <=> [Dihydrolipoyllysine-residue (2-methylpropanoyl)transferase] S-(3-methylbutanoyl)dihydrolipoyllysine + Thiamin diphosphate (R07602, EC 1.2.4.4). Catalysed by 2-oxoisovalerate dehydrogenase E1 component subunit alpha: AD017_13760; 2-oxoisovalerate dehydrogenase E1 component subunit beta: AD017_13765.
Links Thiamin diphosphate + (S)-3-Methyl-2-oxopentanoic acid and 2-Methyl-1-hydroxybutyl-ThPP. (S)-3-Methyl-2-oxopentanoic acid + Thiamin diphosphate <=> 2-Methyl-1-hydroxybutyl-ThPP + CO2 (R07603, EC 1.2.4.4). Catalysed by 2-oxoisovalerate dehydrogenase E1 component subunit alpha: AD017_13760; 2-oxoisovalerate dehydrogenase E1 component subunit beta: AD017_13765.
Links 2-Methyl-1-hydroxybutyl-ThPP + Enzyme N6-(lipoyl)lysine and Thiamin diphosphate + [Dihydrolipoyllysine-residue (2-methylpropanoyl)transferase] S-(2-methylbutanoyl)dihydrolipoyllysine. 2-Methyl-1-hydroxybutyl-ThPP + Enzyme N6-(lipoyl)lysine <=> [Dihydrolipoyllysine-residue (2-methylpropanoyl)transferase] S-(2-methylbutanoyl)dihydrolipoyllysine + Thiamin diphosphate (R07604, EC 1.2.4.4). Catalysed by 2-oxoisovalerate dehydrogenase E1 component subunit alpha: AD017_13760; 2-oxoisovalerate dehydrogenase E1 component subunit beta: AD017_13765.
[Dihydrolipoyllysine-residue succinyltransferase] S-succinyldihydrolipoyllysine => Succinyl-CoA + Enzyme N6-(dihydrolipoyl)lysine. Succinyl-CoA + Enzyme N6-(dihydrolipoyl)lysine <=> CoA + [Dihydrolipoyllysine-residue succinyltransferase] S-succinyldihydrolipoyllysine (R02570, EC 2.3.1.61). Catalysed by multifunctional 2-oxoglutarate metabolism enzyme: kgd.

## Modules complete in this genome
Glycine cleavage system (M00621)
Pyruvate oxidation, pyruvate => acetyl-CoA (M00307)
Lipoic acid biosynthesis, plants and bacteria, octanoyl-ACP => dihydrolipoyl-E2/H (M00881)
